Organism: Rhynchosporium secalis. Proteins placed by automatic annotation (unreviewed entries).

Sub-pathway: dehydro-D-arabinono-1,4-lactone from D-arabinose
Step 2 of 2: D-arabinono-1,4-lactone oxidase (EC 1.1.3.37). Genes: RSE6_00101 (A0A1E1LUE7)
  D-arabinono-1,4-lactone + O2 = dehydro-D-arabinono-1,4-lactone + H2O2 + H(+) [RHEA:23756]

Pathway: D-erythroascorbate biosynthesis (cofactor biosynthesis) in Rhynchosporium secalis.
